Rhodococcus jostii RHA1
=======================

Carbohydrate-active enzymes of this genome, by CAZy family (locus or protein name [GenBank protein]).
Taxonomy ID: 101510
Lineage: cellular organisms; Bacteria; Bacillati; Actinomycetota; Actinomycetes; Mycobacteriales; Nocardiaceae; Rhodococcus; Rhodococcus jostii
Glycoside Hydrolases (GH) in 56 proteins; GlycosylTransferases (GT) in 61 proteins; Carbohydrate Esterases (CE) in 7 proteins; Carbohydrate-Binding Modules (CBM) in 4 proteins

GH1 (1): RHA1_ro01034 [ABG92861.1]
GH2 (1): RHA1_ro05759 [ABG97537.1]
GH3 (2): RHA1_ro02947 [ABG94752.1]; RHA1_ro05196 [ABG96977.1]
GH13 (6): RHA1_ro01057 [ABG92884.1]; RHA1_ro01389 [ABG93211.1]; RHA1_ro01448 [ABG93266.1]; RHA1_ro04274 [ABG96065.1]; RHA1_ro04568 [ABG96354.1]; RHA1_ro06041 [ABG97818.1]
GH15 (4): RHA1_ro08311 [ABG99355.1]; RHA1_ro01276 [ABG93100.1]; RHA1_ro04481 [ABG96267.1]; RHA1_ro04724 (fragment) [ABG96509.1]
GH16 (2): RHA1_ro05769 [ABG97547.1]; RHA1_ro05771 [ABG97549.1]
GH19 (1): RHA1_ro08120 [ABG99167.1]
GH23 (2): RHA1_ro08686 [ABG99730.1]; RHA1_ro10028 [ABH00221.1]
GH25 (2): RHA1_ro03526 [ABG95329.1]; RHA1_ro08409 [ABG99453.1]
GH26 (1): RHA1_ro03572 [ABG95375.1]
GH43 (2): RHA1_ro05391 [ABG97171.1]; RHA1_ro01712 [ABG93525.1]
GH57 (1): RHA1_ro06460 [ABG98235.1]
GH63 (1): RHA1_ro03533 [ABG95336.1]
GH65 (2): RHA1_ro00045 (fragment) [ABG91881.1]; RHA1_ro05374 [ABG97154.1]
GH76 (1): RHA1_ro05531 [ABG97311.1]
GH77 (1): RHA1_ro04830 [ABG96615.1]
GH78 (1): RHA1_ro03902 [ABG95702.1]
GH88 (1): RHA1_ro08156 [ABG99201.1]
GH178 (1): RHA1_ro04658 [ABG96444.1]
GH183 (8): RHA1_ro02422 [ABG94227.1]; RHA1_ro03635 [ABG95438.1]; RHA1_ro01590 [ABG93403.1]; RHA1_ro05205 [ABG96986.1]; RHA1_ro01003 [ABG92830.1]; RHA1_ro09142 [ABH00185.1]; RHA1_ro08130 [ABG99177.1]; RHA1_ro08418 [ABG99462.1]
GH183+GH25 (1): RHA1_ro08121 [ABG99168.1]
GHnc (7): RHA1_ro11285 [ABH00932.1]; RHA1_ro02743 [ABG94548.1]; RHA1_ro05776 [ABG97554.1]; RHA1_ro05849 [ABG97626.1]; RHA1_ro05982 [ABG97759.1]; RHA1_ro05983 [ABG97760.1]; RHA1_ro05923 [ABG97700.1]
GHnc+GH25 (1): RHA1_ro09134 [ABH00177.1]
GT1 (4): RHA1_ro03522 [ABG95325.1]; RHA1_ro04832 [ABG96617.1]; RHA1_ro06763 [ABG98535.1]; RHA1_ro05378 [ABG97158.1]
GT2 (16): RHA1_ro00145 [ABG91981.1]; RHA1_ro00831 [ABG92664.1]; RHA1_ro01104 [ABG92931.1]; RHA1_ro03574 [ABG95377.1]; RHA1_ro04054 [ABG95851.1]; RHA1_ro04108 [ABG95905.1]; RHA1_ro04109 [ABG95906.1]; RHA1_ro04113 [ABG95910.1]; RHA1_ro04259 [ABG96050.1]; RHA1_ro04744 [ABG96529.1]; RHA1_ro05762 [ABG97540.1]; RHA1_ro05763 [ABG97541.1]; RHA1_ro05764 [ABG97542.1]; RHA1_ro06078 [ABG97855.1]; RHA1_ro06306 [ABG98083.1]; RHA1_ro05741 [ABG97519.1]
GT4 (16): RHA1_ro00092 [ABG91928.1]; RHA1_ro01122 (fragment) [ABG92949.1]; RHA1_ro01995 [ABG93802.1]; RHA1_ro02073 [ABG93880.1]; RHA1_ro02114 [ABG93921.1]; RHA1_ro03336 [ABG95139.1]; RHA1_ro04052 [ABG95849.1]; RHA1_ro04656 [ABG96442.1]; RHA1_ro05187 [ABG96968.1]; RHA1_ro05442 [ABG97222.1]; RHA1_ro05732 [ABG97510.1]; RHA1_ro05739 [ABG97517.1]; RHA1_ro05740 (probable fragment) [ABG97518.1]; RHA1_ro05974 [ABG97751.1]; RHA1_ro06459 (probable fragment) [ABG98234.1]; RHA1_ro06882 [ABG98648.1]
GT20 (2): RHA1_ro00090 [ABG91926.1]; RHA1_ro04708 [ABG96494.1]
GT26 (1): RHA1_ro05443 [ABG97223.1]
GT28 (1): RHA1_ro01088 [ABG92915.1]
GT35 (1): RHA1_ro01447 [ABG93265.1]
GT39 (1): RHA1_ro05660 [ABG97439.1]
GT51 (4): RHA1_ro03441 [ABG95244.1]; RHA1_ro03449 [ABG95252.1]; RHA1_ro04315 [ABG96105.1]; RHA1_ro06935 [ABG98701.1]
GT53 (3): RHA1_ro01774 [ABG93587.1]; RHA1_ro04068 [ABG95865.1]; RHA1_ro04069 [ABG95866.1]
GT81 (1): RHA1_ro05969 [ABG97746.1]
GT83 (1): RHA1_ro04110 [ABG95907.1]
GT85 (1): RHA1_ro04076 [ABG95873.1]
GT87 (3): RHA1_ro01114 [ABG92941.1]; RHA1_ro04647 [ABG96433.1]; RHA1_ro05929 [ABG97706.1]
GT89 (1): RHA1_ro04057 [ABG95854.1]
GT119 (3): RHA1_ro01089 [ABG92916.1]; RHA1_ro00248 [ABG92084.1]; RHA1_ro03699 [ABG95500.1]
GTnc (2): RHA1_ro00131 [ABG91967.1]; RHA1_ro05439 [ABG97219.1]
CE1 (3): RHA1_ro04058 [ABG95855.1]; RHA1_ro04059 [ABG95856.1]; RHA1_ro04960 [ABG96741.1]
CE4 (1): RHA1_ro04520 [ABG96306.1]
CE9 (1): RHA1_ro01548 [ABG93361.1]
CE14 (2): RHA1_ro05852 [ABG97629.1]; RHA1_ro05935 [ABG97712.1]
CBM48+GH13 (4): RHA1_ro01056 [ABG92883.1]; RHA1_ro01062 [ABG92889.1]; RHA1_ro01449 [ABG93267.1]; RHA1_ro06450 [ABG98225.1]